KBase model GCF_000152265.2: Thiamine metabolism
Organism: Ferroplasma acidarmanus Fer1
6 reactions and 4 genes.
The model file names no subsystems; reactions are grouped by the subsystem or pathway that their identifiers have in BiGG, VMH, KEGG or MetaCyc, so a group may be only a fragment of its pathway.

reaction | equation | compartment | EC | gene rule | PMID
rxn01537_c0: Thiamin hydrolase | H2O + Thiamin => H+ + Toxopyrimidine + 4-Methyl-5--2-hydroxyethyl-thiazole | cytosol | 3.5.99.2 | FACI_RS06535 | -
rxn02484_c0: ATP:4-amino-5-hydroxymethyl-2-methylpyrimidine 5-phosphotransferase | ATP + Toxopyrimidine <=> ADP + H+ + 4-Amino-5-phosphomethyl-2-methylpyrimidine | cytosol | 2.7.1.49 | thiD | -
rxn03108_c0: ATP:4-amino-2-methyl-5-phosphomethylpyrimidine phosphotransferase | ATP + H+ + 4-Amino-5-phosphomethyl-2-methylpyrimidine <=> ADP + 4-Amino-2-methyl-5-diphosphomethylpyrimidine | cytosol | 2.7.4.7 | thiD | -
rxn02305_c0: 2-methyl-4-amino-5-hydroxymethylpyrimidine-diphosphate:4-methyl-5-(2-phosphoethyl)-thiazole 2-methyl-4-aminopyridine-5-methenyltransferase | 4-Methyl-5--2-phosphoethyl-thiazole + 4-Amino-2-methyl-5-diphosphomethylpyrimidine <=> PPi + Thiamine phosphate | cytosol | 2.5.1.3 | thiE | -
rxn00438_c0: ATP:thiamin-phosphate phosphotransferase | ATP + H+ + Thiamine phosphate <=> ADP + TPP | cytosol | 2.7.4.16 | FACI_RS07730 | -
rxn03909_c0: 1-Deoxy-D-xylulose-5-phosphate pyruvate-lyase (carboxylating) | Pyruvate + H+ + Glyceraldehyde3-phosphate => CO2 + 1-deoxy-D-xylulose5-phosphate | cytosol | 2.2.1.7 | - | -